# One carbon pool by folate - Plasmodium chabaudi
KEGG pathway pcb00670
Organism: Plasmodium chabaudi (Eukaryotes > Protists > Alveolates > Apicomplexans)
Derived from the reference map by orthology, which does not show that the pathway is active here.
Only part of this genome's gene assignments is listed here.
Class: Metabolism > Metabolism of cofactors and vitamins

## Reactions
  Tetrahydrofolate <=> 5,10-Methylenetetrahydrofolate. 5,10-Methylenetetrahydrofolate + Glycine + H2O <=> Tetrahydrofolate + L-Serine (R00945, EC 2.1.2.1). Catalysed by glycine hydroxymethyltransferase: PCHAS_1452500.
  S-Adenosyl-L-homocysteine => L-Homocysteine. S-Adenosyl-L-homocysteine + H2O <=> Adenosine + L-Homocysteine (R00192, EC 3.13.2.1). Catalysed by adenosylhomocysteinase: PCHAS_1236200.
  Tetrahydrofolate <=> 5,10-Methylenetetrahydrofolate. [Protein]-S8-aminomethyldihydrolipoyllysine + Tetrahydrofolate <=> Dihydrolipoylprotein + 5,10-Methylenetetrahydrofolate + Ammonia (R04125, EC 2.1.2.10). Catalysed by glycine cleavage system T protein (aminomethyltransferase): PCHAS_1140800.
  5,10-Methylenetetrahydrofolate <=> Dihydrofolate. dUMP + 5,10-Methylenetetrahydrofolate <=> Dihydrofolate + dTMP (R02101, EC 2.1.1.45). Catalysed by dihydrofolate reductase / thymidylate synthase: PCHAS_0728300.
  Dihydrofolate <=> Tetrahydrofolate. Tetrahydrofolate + NAD+ <=> Dihydrofolate + NADH + H+ (R00936, EC 1.5.1.3). Catalysed by dihydrofolate reductase / thymidylate synthase: PCHAS_0728300.
  Dihydrofolate <=> Tetrahydrofolate. Tetrahydrofolate + NADP+ <=> Dihydrofolate + NADPH + H+ (R00939, EC 1.5.1.3). Catalysed by dihydrofolate reductase / thymidylate synthase: PCHAS_0728300.
  5,10-Methenyltetrahydrofolate => Folinic acid. Folinic acid <=> 5,10-Methenyltetrahydrofolate + H2O (R02300, EC 2.1.2.10). Catalysed by glycine cleavage system T protein (aminomethyltransferase): PCHAS_1140800.
  Folate => Tetrahydrofolate. Tetrahydrofolate + 2 NAD+ <=> Folate + 2 NADH + 2 H+ (R00937, EC 1.5.1.3). Catalysed by dihydrofolate reductase / thymidylate synthase: PCHAS_0728300.
  Folate => Tetrahydrofolate. Tetrahydrofolate + 2 NADP+ <=> Folate + 2 NADPH + 2 H+ (R00940, EC 1.5.1.3). Catalysed by dihydrofolate reductase / thymidylate synthase: PCHAS_0728300.
  Folate <=> Dihydrofolate. Dihydrofolate + NAD+ <=> Folate + NADH + H+ (R02235, EC 1.5.1.3). Catalysed by dihydrofolate reductase / thymidylate synthase: PCHAS_0728300.
  Folate <=> Dihydrofolate. Dihydrofolate + NADP+ <=> Folate + NADPH + H+ (R02236, EC 1.5.1.3). Catalysed by dihydrofolate reductase / thymidylate synthase: PCHAS_0728300.

## Other genes on the map
  PCHAS_0724000: dihydrolipoyl dehydrogenase, apicoplast, putative [K00382; EC 1.8.1.4]
  PCHAS_1449100: dihydrolipoyl dehydrogenase, mitochondrial, putative [K00382; EC 1.8.1.4]
  PCHAS_0930500: glycine cleavage system H protein [K02437]
